D-glycero-D-manno-heptose 7-phosphate biosynthesis in Croceibacterium mercuriale

Class: Carbohydrate biosynthesis. Proteins placed by automatic annotation (unreviewed entries).

Sub-pathway: D-glycero-alpha-D-manno-heptose 7-phosphate and D-glycero-beta-D-manno-heptose 7-phosphate from sedoheptulose 7-phosphate
Step 1 of 1: D-sedoheptulose-7-phosphate isomerase (EC 5.3.1.28). Genes: gmhA (PK98_08770, A0A0B2C3P3)
  2 D-sedoheptulose 7-phosphate = D-glycero-alpha-D-manno-heptose 7-phosphate + D-glycero-beta-D-manno-heptose 7-phosphate [RHEA:27489]
